(R)-pantothenate biosynthesis in Aspergillus carbonarius ITEM 5010

Class: Cofactor biosynthesis. Proteins placed by automatic annotation (unreviewed entries).

Sub-pathway: (R)-pantoate from 3-methyl-2-oxobutanoate
Step 1 of 2: 3-methyl-2-oxobutanoate hydroxymethyltransferase (EC 2.1.2.11). Genes: ASPCADRAFT_133543 (A0A1R3RDI2), ASPCADRAFT_204522 (A0A1R3RWE3)
  (6R)-5,10-methylene-5,6,7,8-tetrahydrofolate + 3-methyl-2-oxobutanoate + H2O = 2-dehydropantoate + (6S)-5,6,7,8-tetrahydrofolate [RHEA:11824]

Sub-pathway: (R)-pantothenate from (R)-pantoate and beta-alanine
Step 1 of 1: pantoate--beta-alanine ligase (AMP-forming) (EC 6.3.2.1). Genes: ASPCADRAFT_206334 (A0A1R3RSM4)
  (R)-pantoate + beta-alanine + ATP = (R)-pantothenate + AMP + diphosphate + H(+) [RHEA:10912]
